EMBL GEMs bacterium MS4: genome-scale metabolic model of bacterium MS4
Built automatically with CarveMe from the RefSeq genome (Machado et al. 2018, PMID 30192979).

The model has 1491 reactions, 1078 metabolites and 766 genes. Metabolites by compartment: cytosol 766, extracellular space 173, periplasm 139.
The model file names no subsystems; reactions are grouped by the subsystem or pathway that their identifiers have in BiGG, VMH, KEGG or MetaCyc, so a group may be only a fragment of its pathway.

Subsystems (reactions, genes):
- Exchange and demand reactions: 175, 0
- Alternate Carbon Metabolism: 115, 126
- Cofactor and Prosthetic Group Biosynthesis: 101, 70
- Cell Envelope Biosynthesis: 97, 36
- Transport, Inner Membrane: 96, 73
- Transport: 86, 117
- Nucleotide Salvage Pathway: 84, 43
- Glycerophospholipid metabolism: 72, 11
- Transport, Outer Membrane Porin: 63, 3
- Membrane Lipid Metabolism: 49, 16
- Transport, extracellular: 41, 24
- Arginine and proline metabolism: 27, 25
- Reactions with no subsystem: 24, 25
- Purine and Pyrimidine Biosynthesis: 23, 23
- Inorganic Ion Transport and Metabolism: 23, 15
- Murein Recycling: 22, 8
- Glycolysis / Gluconeogenesis: 21, 33
- Tyrosine, Tryptophan, and Phenylalanine Metabolism: 20, 23
- Valine, leucine, and isoleucine metabolism: 18, 14
- Methionine Metabolism: 18, 15
- Threonine and Lysine Metabolism: 13, 22
- Pyruvate metabolism: 12, 20
- Transport, Outer Membrane: 11, 3
- Cysteine Metabolism: 11, 14
- Histidine metabolism: 11, 12
- Carbohydrates and related molecules: 11, 5
- Folate Metabolism: 11, 6
- Amino acids and related molecules: 10, 8
- Pentose phosphate pathway: 10, 20
- Citric Acid Cycle: 8, 7
- Alanine and Aspartate Metabolism: 7, 8
- Glycine and Serine Metabolism: 7, 18
- 4 hydroxyphenylacetate catabolism: 6, 5
- PHAs Metabolism: 6, 1
- Methylglyoxal Metabolism: 6, 9
- Energy Metabolism: 6, 10
- Central Metabolism: 6, 5
- Lipids: 5, 2
- Amino Acid Metabolism: 5, 6
- Nitrogen metabolism: 5, 5
- Aromatic Compound degradation: 5, 2
- Pyrimidine metabolism: 5, 5
- Vitamins and Cofactor Biosynthesis: 5, 3
- Anaplerotic Reactions: 5, 3
- Murein Biosynthesis: 4, 3
- Nucleotide Metabolism: 4, 4
- Fructose and mannose metabolism: 4, 8
- Putative Transporters: 4, 0
- Glutamate metabolism: 4, 8
- Glyoxylate Metabolism: 4, 5
- Aromatic Acid Breakdown: 3, 3
- Butanoate metabolism: 3, 2
- Tyrosine metabolism: 3, 3
- Riboflavin metabolism: 3, 3
- Lysine biosynthesis: 3, 2
- TCA cycle: 3, 4
- Purine metabolism: 3, 1
- Starch and sucrose metabolism: 3, 3
- Oxidative Phosphorylation: 3, 2
- Folate biosynthesis: 3, 1
- Membrane bioenergetics: 3, 2
- Galactose metabolism: 3, 2
- Fatty Acid Degradation: 2, 2
- Nucleotides: 2, 3
- Thiamine metabolism: 2, 1
- Glycerolipid metabolism: 2, 3
- 1 2 Propanediol Catabolism: 2, 4
- Other Amino Acid Metabolism: 2, 2
- Fatty Acid Metabolism: 2, 0
- Polyprenyl Metabolism: 2, 1
- Sulfur metabolism: 2, 0
- Glucan Metabolism: 2, 1
- Glyoxylate and dicarboxylate metabolism: 2, 3
- Propanoate metabolism: 2, 2
- NAD Metabolism: 2, 1
- Biomass and maintenance functions: 2, 3
- Respiration: 2, 2
- Glycine, serine, alanine, and threonine metabolism: 2, 2
- Xylan Metabolism: 2, 1
- Benzoate degradation: 1, 1
- Urea cycle and metabolism of amino groups: 1, 0
- Pyruvate Met: 1, 1
- IMP Biosynthesis: 1, 1
- Phenylalanine, tyrosine and tryptophan biosynthesis: 1, 2
- beta-Alanine metabolism: 1, 0
- Glycine, serine and threonine metabolism: 1, 1
- Alternate Carbon and Nitrogen source, Amines and Polyamines Metabolism: 1, 1
- Cellulose Metabolism: 1, 1
- Other function: 1, 1
- Phenylacetyl-CoA pathway: 1, 0
- Valine, leucine and isoleucine degradation: 1, 0
- Phosphate and sulfur: 1, 0
- Glutathione metabolism: 1, 1
- Nitrite metabolism: 1, 1
- Laminarine Metabolism: 1, 1
- Photosynthesis: 1, 2
- Inositol Metabolism: 1, 1
- Nicotinate and nicotinamide metabolism: 1, 1
- Nitrate Reduction Pathway: 1, 0
- Phenylalanine metabolism: 1, 0
- CoA Biosynthesis: 1, 1
- Nucleotides and nucleic acids: 1, 1
- Vitamin B6 metabolism: 1, 1
- Raffinose Metabolism: 1, 1
- Alternate Carbon source: 1, 1
- Pentose and glucuronate interconversions: 1, 1
- Secondary transporters: 1, 0
- Cofactor Metabolism: 1, 1
- Oxidoreduction of electron transfer metabolites: 1, 1
- SUC transport: 1, 0
- ATP-driven transport: 1, 5
- Nucleotide interconversion: 1, 0
- Tryptophan metabolism: 1, 2
- Aminosugar metabolism: 1, 2

Biomass reaction Biomass reaction: 0.000215957 10-Formyltetrahydrofolate + 0.497466 L-Alanine + 0.000215957 S-Adenosyl-L-methionine + 0.286451 L-Arginine + 0.233442 L-Asparagine + 0.233442 L-Aspartate + 52.4155 ATP + 0.00504062 Calcium + 0.00504062 Chloride + 0.000557809 Coenzyme A + 9.68419e-05 Co2+ + 0.129292 CTP + 0.000686609 Cu2+ + 0.0886878 L-Cysteine + 0.0253397 DATP + 0.0261638 DCTP + 0.0261638 DGTP + 0.0253397 DTTP + 0.000215957 Flavin adenine dinucleotide oxidized + 0.00650293 Fe2+ + 0.00756142 Fe3+ + 0.254849 L-Glutamine + 0.254849 L-Glutamate + 0.59329 Glycine + 0.208303 GTP + 47.0666 H2O + 0.0917461 L-Histidine + 0.281354 L-Isoleucine + 0.189029 Potassium + 0.436303 L-Leucine + 0.332324 L-Lysine + 0.148832 L-Methionine + 0.00840103 Magnesium + 0.000215957 5,10-Methylenetetrahydrofolate + 0.000669178 Mn2+ + 9.68419e-05 Menaquinol 8 + 0.00177318 Nicotinamide adenine dinucleotide + 0.000432883 Nicotinamide adenine dinucleotide phosphate + 0.179414 L-Phenylalanine + 0.214074 L-Proline + 0.000215957 Pyridoxal 5'-phosphate + 0.000215957 Riboflavin + 0.208977 L-Serine + 0.004201 Sulfate + 0.000215957 5,6,7,8-Tetrahydrofolate + 0.000215957 Thiamine diphosphate + 0.245675 L-Threonine + 0.0550478 L-Tryptophan + 0.133541 L-Tyrosine + 0.0968419 Undecaprenyl-diphospho-N-acetylmuramoyl-(N-acetylglucosamine)-L-ala-D-glu-meso-2,6-diaminopimeloyl-D-ala-D-ala + 0.139553 UTP + 0.409798 L-Valine + 0.000330231 Zinc => 52.2462 ADP + 52.2462 H+ + 52.242 Phosphate + 0.749462 Diphosphate